Glycerol degradation via glycerol kinase pathway in Pangasianodon hypophthalmus

Class: Polyol metabolism. Proteins placed by automatic annotation (unreviewed entries).

Other members. Genes: PHYPO_G00152340 (A0A5N5JWC7), PHYPO_G00123880 (A0A5N5L028), PHYPO_G00201630 (A0A5N5PAT2)
